Organism: Phyllostachys edulis
Source: MapMan bin assignment (PLAZA 5.0)

Genes assigned to this bin (1):
- PH02Gene32118

MapMan bin: Photosynthesis > photophosphorylation > photosystem II > photosynthetic acclimation > non-photochemical quenching (NPQ) > qH-type antenna quenching > NPQ-regulatory lipocalin (LCNP)
Identifier: 1.1.1.5.3.2.1
Parent bin: Photosynthesis > photophosphorylation > photosystem II > photosynthetic acclimation > non-photochemical quenching (NPQ) > qH-type antenna quenching
